# alpha-Linolenic acid metabolism - Herbaspirillum hiltneri
KEGG pathway hht00592
Organism: Herbaspirillum hiltneri (Prokaryotes > Bacteria > Betaproteobacteria > Herbaspirillum)
The steps and any description are KEGG's general ones. This genome's genes are matched to them by orthology.
Class: Metabolism > Lipid metabolism

[Reactions]
3-Oxo-OPC8-CoA => OPC6-CoA. OPC6-CoA + Acetyl-CoA <=> CoA + 3-Oxo-OPC8-CoA (R07891, EC 2.3.1.16). Catalysed by acetyl-CoA acyltransferase: F506_20550.
3-Oxo-OPC6-CoA => OPC4-CoA. OPC4-CoA + Acetyl-CoA <=> CoA + 3-Oxo-OPC6-CoA (R07895, EC 2.3.1.16). Catalysed by acetyl-CoA acyltransferase: F506_20550.
3-Oxo-OPC4-CoA => (+)-7-Isojasmonic acid CoA. (+)-7-Isojasmonic acid CoA + Acetyl-CoA <=> CoA + 3-Oxo-OPC4-CoA (R07899, EC 2.3.1.16). Catalysed by acetyl-CoA acyltransferase: F506_20550.
